UMP biosynthesis via de novo pathway in Halanaerobium hydrogeniformans

Class: Pyrimidine metabolism. Proteins placed by automatic annotation (unreviewed entries).

Sub-pathway: (S)-dihydroorotate from bicarbonate
Step 1 of 3: carbamoyl-phosphate synthase (glutamine-hydrolyzing) (EC 6.3.5.5); glutaminase (EC 3.5.1.2). Genes: carA (Halsa_1767, E4RIW6)
  hydrogencarbonate + L-glutamine + 2 ATP + H2O = carbamoyl phosphate + L-glutamate + 2 ADP + phosphate + 2 H(+) [RHEA:18633]
  L-glutamine + H2O = L-glutamate + NH4(+) [RHEA:15889]
Step 1 of 3: carbamoyl-phosphate synthase (glutamine-hydrolyzing) (EC 6.3.5.5); carbamoyl-phosphate synthase (ammonia) (EC 6.3.4.16). Genes: carB (Halsa_1766, E4RIW5), carB (Halsa_0200, E4RNZ7)
  hydrogencarbonate + L-glutamine + 2 ATP + H2O = carbamoyl phosphate + L-glutamate + 2 ADP + phosphate + 2 H(+) [RHEA:18633]
  hydrogencarbonate + NH4(+) + 2 ATP = carbamoyl phosphate + 2 ADP + phosphate + 2 H(+) [RHEA:18029]
Step 2 of 3: aspartate carbamoyltransferase (EC 2.1.3.2). Genes: pyrB (Halsa_1762, E4RIW1)
  carbamoyl phosphate + L-aspartate = N-carbamoyl-L-aspartate + phosphate + H(+) [RHEA:20013]
Step 3 of 3: dihydroorotase (EC 3.5.2.3). Genes: pyrC (Halsa_1761, E4RIW0)
  (S)-dihydroorotate + H2O = N-carbamoyl-L-aspartate + H(+) [RHEA:24296]

Sub-pathway: orotate from (S)-dihydroorotate (NAD(+) route)
Step 1 of 1: dihydroorotate dehydrogenase (NAD(+)) (EC 1.3.1.14). Genes: pyrD (Halsa_1758, E4RIV7)
  (S)-dihydroorotate + NAD(+) = orotate + NADH + H(+) [RHEA:13513]
  (S)-dihydroorotate + A = orotate + AH2 [RHEA:18073]

Sub-pathway: UMP from orotate
Step 1 of 2: orotate phosphoribosyltransferase (EC 2.4.2.10). Genes: pyrE (Halsa_1757, E4RIV6)
  orotidine 5'-phosphate + diphosphate = orotate + 5-phospho-alpha-D-ribose 1-diphosphate [RHEA:10380]
Step 2 of 2: orotidine-5'-phosphate decarboxylase (EC 4.1.1.23). Genes: pyrF (Halsa_1760, E4RIV9)
  orotidine 5'-phosphate + H(+) = UMP + CO2 [RHEA:11596]
